# Galactose metabolism - Devosia salina
KEGG pathway dsal00052
Organism: Devosia salina (Prokaryotes > Bacteria > Alphaproteobacteria > Devosia)
Projected from a reference pathway through KEGG orthologs, so not all of it need apply to this organism.
Class: Metabolism > Carbohydrate metabolism

[Galactonate degradation, De Ley-Doudoroff pathway, galactonate => glycerate-3P (module M00552, complete in this genome)]
1) D-Galactonate => 2-Dehydro-3-deoxy-D-galactonate. D-Galactonate <=> 2-Dehydro-3-deoxy-D-galactonate + H2O (R03033, EC 4.2.1.6). Catalysed by galactonate dehydratase: K1X15_03555.
2) 2-Dehydro-3-deoxy-D-galactonate => 2-Dehydro-3-deoxy-6-phospho-D-galactonate. ATP + 2-Dehydro-3-deoxy-D-galactonate <=> ADP + 2-Dehydro-3-deoxy-6-phospho-D-galactonate (R03387, EC 2.7.1.58). Catalysed by 2-dehydro-3-deoxygalactonokinase: K1X15_08140.
3) 2-Dehydro-3-deoxy-6-phospho-D-galactonate => D-Glyceraldehyde 3-phosphate. 2-Dehydro-3-deoxy-6-phospho-D-galactonate <=> Pyruvate + D-Glyceraldehyde 3-phosphate (R01064, EC 4.1.2.21). Catalysed by 2-dehydro-3-deoxyphosphogalactonate aldolase: K1X15_08135.
4) D-Glyceraldehyde 3-phosphate => 3-Phospho-D-glyceroyl phosphate. D-Glyceraldehyde 3-phosphate + Orthophosphate + NAD+ <=> 3-Phospho-D-glyceroyl phosphate + NADH + H+ (R01061, EC 1.2.1.12). Catalysed by glyceraldehyde 3-phosphate dehydrogenase (phosphorylating): gap (K1X15_16120).
5) 3-Phospho-D-glyceroyl phosphate => 3-Phospho-D-glycerate. ATP + 3-Phospho-D-glycerate <=> ADP + 3-Phospho-D-glyceroyl phosphate (R01512, EC 2.7.2.3). Catalysed by phosphoglycerate kinase: K1X15_16130.

[Galactose degradation, Leloir pathway, galactose => alpha-D-glucose-1P (module M00632, partly present)]
1) D-Galactose <=> alpha-D-Galactose (R10619, EC 5.1.3.3). Catalysed by aldose 1-epimerase: K1X15_20405.
2) alpha-D-Galactose => alpha-D-Galactose 1-phosphate. Reaction R01092. No gene is listed for this step.
3) alpha-D-Galactose 1-phosphate + UDP-glucose <=> UDP-alpha-D-galactose + D-Glucose 1-phosphate. Reaction R00955. No gene is listed for this step.
4) UDP-alpha-D-galactose <=> UDP-glucose. UDP-glucose <=> UDP-alpha-D-galactose (R00291, EC 5.1.3.2). Catalysed by UDP-glucose 4-epimerase: galE (K1X15_20325).

[Further reactions]
* D-Tagatose 1,6-bisphosphate <=> Glycerone phosphate + D-Glyceraldehyde 3-phosphate (R01069, EC 4.1.2.40). Catalysed by tagatose 1,6-diphosphate aldolase: K1X15_19070.
* D-Galactose => D-Galactono-1,4-lactone. D-Galactose + NAD+ <=> D-Galactono-1,4-lactone + NADH + H+ (R01094, EC 1.1.1.48). Catalysed by D-galactose 1-dehydrogenase: K1X15_00620.
* D-Galactose => D-Galactono-1,4-lactone. D-Galactose + NADP+ <=> D-Galactono-1,4-lactone + NADPH + H+ (R01097, EC 1.1.1.48). Catalysed by D-galactose 1-dehydrogenase: K1X15_00620.
* Lactose => alpha-D-Glucose + D-Galactose. Lactose + H2O <=> alpha-D-Glucose + D-Galactose (R01678, EC 3.2.1.23). Catalysed by beta-galactosidase: K1X15_01765.
* Galactan => D-Galactose. Galactan + H2O <=> D-Galactose + Galactan (R01105, EC 3.2.1.23). Catalysed by beta-galactosidase: K1X15_01765; beta-galactosidase: K1X15_08125.
* alpha-D-Galactosyl-(1->3)-1D-myo-inositol <=> D-Galactose + myo-Inositol. alpha-D-Galactosyl-(1->3)-1D-myo-inositol + H2O <=> myo-Inositol + D-Galactose (R01194, EC 3.2.1.22). Catalysed by alpha-galactosidase: K1X15_04580, K1X15_14385.
* Raffinose => Sucrose. Raffinose + H2O <=> D-Galactose + Sucrose (R01103, EC 3.2.1.22). Catalysed by alpha-galactosidase: K1X15_04580, K1X15_14385.
* Sucrose => D-Glucose + D-Fructose. Sucrose + H2O <=> D-Fructose + D-Glucose (R00801, EC 3.2.1.20, 3.2.1.26). Catalysed by alpha-glucosidase: K1X15_02465; beta-fructofuranosidase: K1X15_04005, K1X15_09960.
* Raffinose => Melibiose. Raffinose + H2O <=> Melibiose + D-Fructose (R02410, EC 3.2.1.26). Catalysed by beta-fructofuranosidase: K1X15_04005, K1X15_09960.
* Melibiose => D-Galactose + D-Glucose. Melibiose + H2O <=> D-Galactose + D-Glucose (R01101, EC 3.2.1.22). Catalysed by alpha-galactosidase: K1X15_04580, K1X15_14385.
* Stachyose => D-Galactose + Raffinose. Stachyose + H2O <=> Raffinose + D-Galactose (R03634, EC 3.2.1.22). Catalysed by alpha-galactosidase: K1X15_04580, K1X15_14385.
* Stachyose => D-Gal alpha 1->6D-Gal alpha 1->6D-Glucose. Stachyose + H2O <=> D-Gal alpha 1->6D-Gal alpha 1->6D-Glucose + D-Fructose (R03635, EC 3.2.1.26). Catalysed by beta-fructofuranosidase: K1X15_04005, K1X15_09960.
* D-Gal alpha 1->6D-Gal alpha 1->6D-Glucose => Melibiose + D-Galactose. D-Gal alpha 1->6D-Gal alpha 1->6D-Glucose + H2O <=> D-Galactose + Melibiose (R05549, EC 3.2.1.22). Catalysed by alpha-galactosidase: K1X15_04580, K1X15_14385.
* D-Glucose 1-phosphate <=> UDP-glucose. UTP + D-Glucose 1-phosphate <=> Diphosphate + UDP-glucose (R00289, EC 2.7.7.9). Catalysed by UTP--glucose-1-phosphate uridylyltransferase: galU (K1X15_10360), galU (K1X15_20330).
* D-Glucose 1-phosphate <=> alpha-D-Glucose 6-phosphate (R00959, EC 5.4.2.2). Catalysed by phosphoglucomutase: K1X15_12550.
* 3-beta-D-Galactosyl-sn-glycerol <=> Glycerol + D-Galactose. 3-beta-D-Galactosyl-sn-glycerol + H2O <=> D-Galactose + Glycerol (R01104, EC 3.2.1.22). Catalysed by alpha-galactosidase: K1X15_04580, K1X15_14385.
* Epimelibiose <=> D-Mannose + D-Galactose. Epimelibiose + H2O <=> D-Mannose + D-Galactose (R01329, EC 3.2.1.22). Catalysed by alpha-galactosidase: K1X15_04580, K1X15_14385.
* Melibiitol <=> D-Sorbitol + D-Galactose. Melibiitol + H2O <=> D-Sorbitol + D-Galactose (R02926, EC 3.2.1.22). Catalysed by alpha-galactosidase: K1X15_04580, K1X15_14385.

[Modules complete in this genome]
* Galactonate degradation, De Ley-Doudoroff pathway, galactonate => glycerate-3P (M00552)
